Organism: Trichophyton verrucosum HKI 0517. Proteins placed by automatic annotation (unreviewed entries).

Member. Genes: TRV_05024 (D4DD18)
  ATP + H2O = ADP + phosphate + H(+) [RHEA:13065]
Other members. Genes: MEF1 (TRV_05211, D4DDK0)

Pathway: polypeptide chain elongation (protein biosynthesis) in Trichophyton verrucosum HKI 0517.
